Organism: Mus musculus

Inferred computationally, by protein orthology, from the curated human pathway; names of forms and residue numbers follow that pathway's proteins.

Steps, following the curated links (steps without a link are placed after those that make their inputs):

1. C3 convertases spontaneously dissociate
Reaction: C3 convertases [extracellular region] → Cell surface:C4b [plasma membrane] + C2a [extracellular region] + Cell surface:C4b:C2a [plasma membrane] + C3(H2O) [extracellular region] + Properdin oligomer [extracellular region] + 3 CFB(260-764) (Cfb) [extracellular region] + 3 C3b [extracellular region]
Where:
  C3 convertases = any of C3(H2O):Bb, Cell surface:C3b:Bb, Cell surface:C3b:Bb:Properdin, Cell surface:C4b:C2a, C4b:C2a:C3b
  C3(H2O):Bb = complex of C3(H2O), CFB(260-764) (Cfb)
  C3(H2O) = complex of dNQ-C3(672-1663), C3(23-667)
  dNQ-C3(672-1663): with deamidated L-glutamine at 1013
  Cell surface:C3b:Bb = complex of CFB(260-764) (Cfb), Cell surface, C3b
  C3b = complex of C3(749-1663), C3(23-667)
  Cell surface:C3b:Bb:Properdin = complex of CFB(260-764) (Cfb), Properdin oligomer, Cell surface, C3b
  Cell surface:C4b:C2a = complex of C2a, Cell surface:C4b
  Cell surface:C4b = complex of C4b, Cell surface
  C4b = any of deamidated-Q1013-C4A-derived C4b, deamidated, estrer-crosslinked-Q1013-C4B-derived C4b
  deamidated-Q1013-C4A-derived C4b = complex of C4b(1454-1744), C4b(20-675), C4b(757-1446) {deamidated L-glutamine at 1013}
  deamidated, estrer-crosslinked-Q1013-C4B-derived C4b = complex of C4b(1454-1744), C4b(20-675), dNQ, ester crosslinked-C4B(757-1446)
  dNQ, ester crosslinked-C4B(757-1446): with deamidated L-glutamine at 1013, ester crosslinked residues at 1013
  C4b:C2a:C3b = complex of Cell surface:C4b:C2a, Cell surface:C3b
  Cell surface:C3b = complex of Cell surface, C3b
Evidence (PubMed): 6906228, 978134
Follows, from another pathway: Formation of Classical C3 convertase (C4b:C2a complex); Properdin stabilizes C3b:Bb bound to cell surfaces; Formation of alternative pathway C5 convertase; Formation of classic pathway C5 convertase

2. Factor H binds to C3b
Reaction: CFH + C3b → CFH:C3b
Location: extracellular region
Where:
  CFH:C3b = complex of CFH, C3b
Evidence (PubMed): 1067618, 301546
Follows, from another pathway: Cleavage of C3 by C3 convertases
Leads to: step 5

3. CD46 binds C4b
Reaction: Cell surface:C4b + CD46 → CD46:Cell surface:C4b
Location: plasma membrane
Where:
  CD46:Cell surface:C4b = complex of Cell surface:C4b, CD46
Evidence (PubMed): 12055245, 1910685, 2481448

4. Complement factor I complex formation
Reaction: CFI(19-335) (Cfi) + CFI(340-583) (Cfi) → CFI
Location: extracellular region
Where:
  CFI = complex of CFI(19-335) (Cfi), CFI(340-583) (Cfi)
Evidence (PubMed): 2956252, 301546
Leads to: step 9, step 5

5. Complement factor I binds to extracellular Factor H:C3b
Reaction: CFI + CFH:C3b → CFI:CFH:C3b
Location: extracellular region
Where:
  CFI:CFH:C3b = complex of CFI, CFH:C3b
Evidence (PubMed): 6219696
Leads to: step 6

6. Factor I inactivates plasma Factor H-bound C3b
Reaction: CFI:CFH:C3b → C3(1304-1320) + CFH + iC3b + CFI
Location: extracellular region
Enzyme or catalyst: CFI:CFH:C3b, serine-type endopeptidase activity (active unit: CFI) (EC 3.4.21.-)
Where:
  iC3b = complex of C3(1321-1663), C3(749-1303), C3(23-667)
Evidence (PubMed): 6219696

7. Factor H binds host cell surface markers
Reaction: Host cell surface [plasma membrane] + CFH [extracellular region] → CFH:Host cell surface [plasma membrane]
Where:
  Host cell surface = complex of Sialic acid, Cell surface, Heparins
  Sialic acid = 9-O-acetylneuraminic acid
  CFH:Host cell surface = complex of Host cell surface, CFH
Evidence (PubMed): 16192651, 762425
Leads to: step 8

8. Factor H binds to membrane-associated C3b
Reaction: CFH, CFHR3 [extracellular region] + Cell surface:C3b [plasma membrane] → Cell surface:FH,FHR3:C3b [plasma membrane]
Activated by: CFH:Host cell surface [plasma membrane]
Where:
  CFH, CFHR3 = any of CFH, Cfhr1(19-330)
  Cell surface:FH,FHR3:C3b = complex of CFH, CFHR3, Cell surface:C3b
Evidence (PubMed): 1067618
Follows, from another pathway: C3b binds to cell surface
Leads to: step 9

9. Complement factor I binds to membrane-associated Factor H:C3b
Reaction: Cell surface:FH,FHR3:C3b [plasma membrane] + CFI [extracellular region] → CFI:CFH,FHR3:C3b [plasma membrane]
Where:
  CFI:CFH,FHR3:C3b = complex of Cell surface:FH,FHR3:C3b, CFI
Evidence (PubMed): 3848661
Leads to: step 10

10. Factor I inactivates Factor H-boundC3b
Reaction: CFI:CFH,FHR3:C3b [plasma membrane] → C3(1304-1320) [extracellular region] + CFI:CFH,FHR3:iC3b [plasma membrane]
Enzyme or catalyst: CFI:CFH,FHR3:C3b [plasma membrane], serine-type endopeptidase activity (active unit: CFI) (EC 3.4.21.-)
Where:
  CFI:CFH,FHR3:iC3b = complex of Cell surface:FH,FHR3:C3b, CFI
Evidence (PubMed): 6219696, 3848661

11. Factor H binds to C3bBb
Reaction: Cell surface:C3b:Bb [plasma membrane] + CFH, CFHR3 [extracellular region] → Cell surface:CFH, CFHR3:C3bBb [plasma membrane]
Activated by: CFH:Host cell surface [plasma membrane]
Where:
  Cell surface:CFH, CFHR3:C3bBb = complex of Cell surface:C3b:Bb, CFH, CFHR3
Evidence (PubMed): 20843825, 1067618, 301546
Follows, from another pathway: Factor D cleaves C3(H2O)-bound Factor B; Factor D cleaves C3b-bound Factor B
Leads to: step 12

12. Factor H displaces Bb
Reaction: Cell surface:CFH, CFHR3:C3bBb [plasma membrane] → Cell surface:FH,FHR3:C3b [plasma membrane] + CFB(260-764) (Cfb) [extracellular region]
Evidence (PubMed): 1067618

13. CR1 binds C3bBb/C4bC2a
Reaction: C4bC2a, C3bBb + 2 Cr1l → CR1:C3bBb, C4bC2a complexes
Location: plasma membrane
Where:
  C4bC2a, C3bBb = any of Cell surface:C3b:Bb, Cell surface:C4b:C2a
  CR1:C3bBb, C4bC2a complexes = any of CR1:C3bBb, CR1:C4bC2a
  CR1:C3bBb = complex of Cell surface:C3b:Bb, Cr1l
  CR1:C4bC2a = complex of Cell surface:C4b:C2a, Cr1l
Evidence (PubMed): 293688
Follows, from another pathway: Formation of Classical C3 convertase (C4b:C2a complex); Factor D cleaves C3(H2O)-bound Factor B; Factor D cleaves C3b-bound Factor B
Leads to: step 14

14. Displacement of C2a/Bb by CR1
Reaction: CR1:C3bBb, C4bC2a complexes [plasma membrane] → C2a [extracellular region] + CR1:C4b [plasma membrane] + CR1:C3b [plasma membrane] + CFB(260-764) (Cfb) [extracellular region]
Where:
  CR1:C4b = complex of Cell surface:C4b, Cr1l
  CR1:C3b = complex of Cr1l, C3b
Evidence (PubMed): 10531307, 11694537, 293688
Leads to: step 16

15. CD46 binds C3b
Reaction: CD46 + Cell surface:C3b → CD46:Cell surface:C3b
Location: plasma membrane
Where:
  CD46:Cell surface:C3b = complex of CD46, Cell surface:C3b
Evidence (PubMed): 12055245, 1910685, 2481448
Leads to: step 16

16. Complement factor I binds to MCP, CR1:C4b, C3b
Reaction: CFI [extracellular region] + CD46, CR1:C4b:C3b complexes [plasma membrane] → CFI:CD46, CR1:C4b, C3b complexes [plasma membrane]
Where:
  CD46, CR1:C4b:C3b complexes = any of CD46:Cell surface:C3b, CD46:Cell surface:C4b, CR1:C3b, CR1:C4b
  CFI:CD46, CR1:C4b, C3b complexes = complex of CFI, CD46, CR1:C4b:C3b complexes
Evidence (PubMed): 6214588, 1386357
Leads to: step 17

17. Factor I inactivates MCP/CR1-bound C4b/C3b
Reaction: CFI:CD46, CR1:C4b, C3b complexes [plasma membrane] → 2 C4c, C3f [extracellular region] + 2 CD46, CR1 [plasma membrane] + CFI [extracellular region] + 2 C4d, iC3b [plasma membrane]
Enzyme or catalyst: CFI:CD46, CR1:C4b, C3b complexes [plasma membrane], serine-type endopeptidase activity (EC 3.4.21.-)
Where:
  C4c, C3f = any of C3(1304-1320), C4A-derived C4c
  C4A-derived C4c = complex of C4b(1454-1744), C4b(680-956), C4b(20-675), C4b(1337-1446)
  CD46, CR1 = any of CD46, Cr1l
  C4d, iC3b = any of iC3b, C4B(957-1336)
Evidence (PubMed): 6214588, 3295051, 7391570, 1386357, 702059
Leads to: step 18

18. Factor I cleaves iC3b
Reaction: CR1:iC3b [plasma membrane] → C3(955-1303) [plasma membrane] + C3c [extracellular region] + Cr1l [plasma membrane]
Enzyme or catalyst: CFI [extracellular region], serine-type endopeptidase activity (EC 3.4.21.-)
Where:
  CR1:iC3b = complex of iC3b, Cr1l
  C3c = complex of C3(1321-1663), C3(23-667), C3(749-954)
Evidence (PubMed): 2971659, 21788512, 11466369, 6607952, 7175439, 1708808

19. C1-Inh binds Antigen: antibody: C1 complex activated C1r, C1s
Reaction: 4 Serping1 [extracellular region] + Antigen:IgG:C1Q:2x Activated C1R:2x Activated C1S [plasma membrane] → Antigen:IgG:C1Q:2xActivated C1R:2xActivated C1S [plasma membrane]
Where:
  Antigen:IgG:C1Q:2x Activated C1R:2x Activated C1S = complex of C1Q:2x Activated C1R:2x Activated C1S, Antigen:IgG
  C1Q:2x Activated C1R:2x Activated C1S = complex of 2x Activated C1R:2x Activated C1S, C1Q
  2x Activated C1R:2x Activated C1S = complex of 2 Activated C1R, 2 Activated C1S
  Activated C1R = complex of C1R C-terminal fragment (C1ra), C1R N-terminal fragment (C1ra)
  Activated C1S = complex of C1S N-terminal fragment (C1s2), C1S C-terminal fragment (C1s2)
  C1Q = complex of 6 C1Q subunit (C1QA:C1QB:C1QC heterotrimer)
  C1Q subunit (C1QA:C1QB:C1QC heterotrimer) = complex of C1QC, C1QB, C1QA
  Antigen:IgG = complex of Antigen, IgG
  IgG = complex of 2 IgG Heavy Chain, 2 Immunoglobulin Kappa Light Chain
  IgG Heavy Chain = complex of Ig Heavy Chain V Region, IgG C region
  Ig Heavy Chain V Region = any of Homologues of IgH heavy chain V-III region VH26 precursor, Homologues of Ig heavy chain V-I region EU, Homologues of IGHV1-2, Ighv8-8, Homologues of Ig heavy chain V-II region NEWM, Homologues of Ig heavy chain V-II region OU, Homologues of Ig heavy chain V-III region BRO, Homologues of Ig heavy chain V-III region DOB, Homologues of Ig heavy chain V-II region ARH-77
  Homologues of IgH heavy chain V-III region VH26 precursor = any of IgH  heavy chain V-III region VH26 precursor homologue A0A075B5P7, Ighv5-4, Ighv5-6, Ighv5-9, Ighv5-12, IgH  heavy chain V-III region VH26 precursor homologue A0A075B5Q6, Ighv5-16, Ighv5-12-4
  Homologues of Ig heavy chain V-I region EU = any of Ighv14-1, Ighv14-2, Ighv14-3, Ighv14-4, Ighv1-4, Ighv1-5, Ighv1-7, A0A075B5T8, A0A075B5T9, Ighv1-12, Ighv1-16, A0A075B5U4, A0A075B5U5, A0A075B5U6, Ighv1-22, Ighv1-24, Ighv1-26, Ighv1-31, Ighv1-34, A0A075B5V3, A0A075B5V4, Ighv1-39, Ighv1-42, Ighv1-43, Ighv1-47, Ighv1-50, A0A075B5W2, Ighv1-53, Ighv1-54, Ighv1-55, Ighv1-56, Ighv1-58, A0A075B5X0, Ighv1-63, Ighv1-64, Ighv1-66, Ighv1-67, A0A075B5X7, A0A075B5Y1, Ighv1-75, Ighv1-80, Ighv1-81, Ighv1-85, Ighv1-78, Ighv1-62-2, Ighv1-23, Ighv1-11, Ighv1-49, Ighv1-15, Ighv1-82, Ighv1-77, Ighv1-76, Ighv1-61, Ighv1-62-3, Ighv1-84, Ighv1-72
  Homologues of IGHV1-2 = any of IGHV1-2 (Ighv14-1), IGHV1-2 (Ighv14-2), IGHV1-2 (Ighv14-3), IGHV1-2 (Ighv14-4), Ighv1-4, Ighv1-5, Ighv1-7, IGHV1-2, IGHV1-2 (Ighv1-12), IGHV1-2 (Ighv1-16), IGHV1-2 (Ighv1-22), IGHV1-2 (Ighv1-24), IGHV1-2 (Ighv1-26), IGHV1-2 (Ighv1-31), IGHV1-2 (Ighv1-34), IGHV1-2 (Ighv1-39), IGHV1-2 (Ighv1-42), IGHV1-2 (Ighv1-43), IGHV1-2 (Ighv1-47), IGHV1-2 (Ighv1-50), IGHV1-2 (Ighv1-53), IGHV1-2 (Ighv1-54), IGHV1-2 (Ighv1-55), IGHV1-2 (Ighv1-56), IGHV1-2 (Ighv1-58), IGHV1-2 (Ighv1-63), IGHV1-2 (Ighv1-64), IGHV1-2 (Ighv1-66), IGHV1-2 (Ighv1-67), IGHV1-2 (Ighv1-75), IGHV1-2 (Ighv1-80), IGHV1-2 (Ighv1-81), IGHV1-2 (Ighv1-85), IGHV1-2 (Ighv1-78), IGHV1-2 (Ighv1-62-2), IGHV1-2 (Ighv1-23), IGHV1-2 (Ighv1-11), IGHV1-2 (Ighv1-49), IGHV1-2 (Ighv1-15), IGHV1-2 (Ighv1-82), IGHV1-2 (Ighv1-77), IGHV1-2 (Ighv1-76), Ighv1-61, Ighv1-62-3, Ighv1-84, Ighv1-72
  Homologues of Ig heavy chain V-II region NEWM = any of Ighv3-3, Ighv3-1, Ighv3-8, Ighv12-3, Ighv3-4, Ighv3-6, Ighv3-5
  Homologues of Ig heavy chain V-II region OU = any of Ighv8-6, Ighv8-9, Ighv8-11, Ighv8-13, Ighv8-4, Ighv8-2, Ighv8-8, Ighv8-5, Ighv8-12
  Homologues of Ig heavy chain V-III region BRO = any of A0A075B5P7, Ighv5-4, Ighv5-6, Ighv5-9, Ighv5-12, A0A075B5Q6, Ighv5-16, Ighv5-12-4
  Homologues of Ig heavy chain V-III region DOB = any of Ighv4-1, Ighv11-1, Ighv11-2
  Homologues of Ig heavy chain V-II region ARH-77 = any of Ighv3-3, Ighv3-1, Ighv3-8, Ighv12-3, Ighv3-4, Ighv3-6, Ighv3-5
  IgG C region = any of Homologues of IGHG1, Ighg1(1-395), Homologues of IGHG3
  Homologues of IGHG1 = any of Ighg3, Ighg2c(1-399), Ighg2b(1-399), IGHG1
  Homologues of IGHG3 = any of IGHG3, Ighg2c(1-446), Ighg2b(1-446), Ighg1(1-446)
  Immunoglobulin Kappa Light Chain = complex of Ig Kappa Light Chain V Region, Homologues of IGKC
  Ig Kappa Light Chain V Region = any of Igkv8-21, Homologues of IGKV1-5(23-?), Homologues of IGKVA18(21-?), Igkv17-121, Igkv15-103, Homologues of Ig kappa chain V-I region BAN, A0A075B5K9, Ig kappa chain V-I region Daudi homologue A0A075B5K9, Igkv13-84, Ig kappa chain V-II region RPMI 6410 homologue A0A075B5N0, A0A075B5M9, Ig kappa chain V-III region VG homologue A0A075B5M9, Homologues of IGHV1-2, Homologues of IGKV2D-30
  Homologues of IGKV1-5(23-?) = any of Igkv13-85, Igkv13-84
  Homologues of IGKVA18(21-?) = any of Igkv2-109, Igkv2-137
  Homologues of Ig kappa chain V-I region BAN = any of Igkv20-101-2, Igkv15-103, Igkv11-125
  Homologues of IGKV2D-30 = any of A0A075B5N0, Igkv1-135, Igkv1-133, Igkv1-132, Igkv1-131
  Homologues of IGKC = any of Iglc1, Iglc2(1-107), Iglc3(1-107), Igll1
  Antigen:IgG:C1Q:2xActivated C1R:2xActivated C1S = complex of 4 Serping1, Antigen:IgG:C1Q:2x Activated C1R:2x Activated C1S
Evidence (PubMed): 760802, 110880, 5477337, 6314572, 4703226, 475762, 11532278, 4178758, 761607
Follows, from another pathway: Activation of C1s
Leads to: step 20

20. C1-Inh binds and inactivates C1r, C1s
Reaction: Antigen:IgG:C1Q:2xActivated C1R:2xActivated C1S [plasma membrane] → Antigen:IgG:C1Q:2xActivated C1R:SERPING1:2xActivated C1S:SERPING1 [extracellular region]
Where:
  Antigen:IgG:C1Q:2xActivated C1R:SERPING1:2xActivated C1S:SERPING1 = complex of 2x Activated C1R:SERPING1:2x Activated C1S:SERPING1, C1Q, Antigen:IgG
  2x Activated C1R:SERPING1:2x Activated C1S:SERPING1 = complex of 2 Activated C1R:SERPING1, 2 Activated C1S:SERPING1
  Activated C1R:SERPING1 = complex of Serping1, Activated C1R
  Activated C1S:SERPING1 = complex of Serping1, Activated C1S
Evidence (PubMed): 760802, 110880, 5477337, 6314572, 4703226, 475762, 11532278, 4178758, 761607
Leads to: step 21

21. Antigen:IgG:C1Q:2xActivated C1R:SERPING1:2xActivated C1S:SERPING1 dissociates
Reaction: Antigen:IgG:C1Q:2xActivated C1R:SERPING1:2xActivated C1S:SERPING1 [extracellular region] → 2 Activated C1R:SERPING1 [extracellular region] + 2 Activated C1S:SERPING1 [extracellular region] + C1Q [extracellular region] + Antigen:IgG [plasma membrane]
Evidence (PubMed): 760802, 110880, 6314572, 475762

22. CD55 (DAF) binds C3bBb, C4bC2a
Reaction: C4bC2a, C3bBb + 2 CD55 → CD55:C3 convertase complexes
Location: plasma membrane
Where:
  CD55:C3 convertase complexes = any of CD55:C3bBb, CD55:C4bC2a
  CD55:C3bBb = complex of Cell surface:C3b:Bb, CD55
  CD55:C4bC2a = complex of Cell surface:C4b:C2a, CD55
Evidence (PubMed): 2420889, 17182573, 11694537
Follows, from another pathway: Formation of Classical C3 convertase (C4b:C2a complex); Factor D cleaves C3(H2O)-bound Factor B; Factor D cleaves C3b-bound Factor B
Leads to: step 23

23. CD55 (DAF) promotes C3bBb/C4bC2a dissociation
Reaction: CD55:C3 convertase complexes [plasma membrane] → C2a [extracellular region] + CD55:C4b [plasma membrane] + CD55:C3b [plasma membrane] + CFB(260-764) (Cfb) [extracellular region]
Where:
  CD55:C4b = complex of Cell surface:C4b, CD55
  CD55:C3b = complex of CD55, C3b
Evidence (PubMed): 8786315, 17182573, 6238120

24. CR2 binds C3d, C3dg, iC3b
Reaction: CR2 + C3d, C3dg, iC3b → CR2:C3d,C3dg,iC3b
Location: plasma membrane
Where:
  C3d, C3dg, iC3b = any of C3(955-1303), iC3b
  CR2:C3d,C3dg,iC3b = complex of CR2, C3d, C3dg, iC3b
Evidence (PubMed): 11418645, 9378965, 8553069, 7690834, 9605124, 25290199, 6230668

25. CR2:C3d,C3dg,iC3b binds CD19:CD81
Reaction: CR2:C3d,C3dg,iC3b + CD19:CD81 → CR2:C3d,C3dg,iC3b:CD19:CD81
Location: plasma membrane
Where:
  CD19:CD81 = complex of CD81, CD19
  CR2:C3d,C3dg,iC3b:CD19:CD81 = complex of CR2:C3d,C3dg,iC3b, CD19:CD81
Evidence (PubMed): 7690834

26. Vitronectin (VTN) binds to C5b:C6:C7
Reaction: C5b:C6:C7 + VTN → VTN:C5b:C6:C7
Location: extracellular region
Where:
  C5b:C6:C7 = complex of C5b, C6, C7
  C5b = complex of C5 (Hc)(752-1676), C5 (Hc)(19-673)
  VTN:C5b:C6:C7 = complex of C5b:C6:C7, VTN
Evidence (PubMed): 7542572, 2465906, 2466593
Follows, from another pathway: C7 binds C5b:C6

27. Formation of soluble VTN:C5b-C9
Reaction: VTN:C5b:C6:C7 + C8 + C9(22-559) → VTN:C5b:C6:C7:C8:C9
Location: extracellular region
Where:
  C8 = complex of C8A, C8B, C8G
  VTN:C5b:C6:C7:C8:C9 = complex of VTN:C5b:C6:C7, C8, C9(22-559)
Evidence (PubMed): 7542572, 2465906, 2466593

28. Hydrolysis of internal thioester in C4b
Reaction: C4A(20-675):C4A(1454-1744):S-(L-isoglutamyl)-L-cysteine-C4A(757-1446) + H2O → deamidated-Q1013-C4A-derived C4b
Location: extracellular region
Where:
  C4A(20-675):C4A(1454-1744):S-(L-isoglutamyl)-L-cysteine-C4A(757-1446) = complex of C4b(1454-1744), C4b(20-675), C4b(757-1446) {S-(L-isoglutamyl)-L-cysteine at 1010}
Evidence (PubMed): 8495193

29. CPN, CPB2 cleave C3a, C5a
Reaction: C3a, C5a → C3a-desArg, C5a-desArg
Location: extracellular region
Enzyme or catalyst: CPN, CBP2, metallocarboxypeptidase activity (EC 3.4.17.-)
Where:
  C3a, C5a = any of C3(672-748), C5 (Hc)(678-751)
  C3a-desArg, C5a-desArg = any of C3(672-747), C5 (Hc)(678-750)
  CPN, CBP2 = any of CPB2, CPN
  CPN = complex of 2 CPN1, 2 CPN2
Evidence (PubMed): 4098172, 12670702, 15617514, 11939578, 17157876, 6750606

30. C5a binds C5a inhibitor
Reaction: C5 (Hc)(678-751) + IFX-1 (11346) → C5a:vilobelimab
Location: extracellular region
Where:
  C5a:vilobelimab = complex of C5 (Hc)(678-751), IFX-1 (11346)
Evidence (PubMed): 36087611, 38943192, 40250846, 25433014, 1847994, 31440250, 32726800, 37332066, 22960554, 35029045, 34806021, 33606748, 15771587, 38406130
Follows, from another pathway: Activation of C5

31. CD59 inhibits MAC formation
Reaction: C5b:C6:C7:C8 [plasma membrane] + Cd59b [plasma membrane] + C9(22-559) [extracellular region] → CD59:C5b-C9 [plasma membrane]
Where:
  C5b:C6:C7:C8 = complex of C5b, C6, C7, C8
  CD59:C5b-C9 = complex of C5b:C6:C7:C8, Cd59b, C9(22-559)
Evidence (PubMed): 16999828, 16079145, 9038722, 17505110, 7691959
Follows, from another pathway: C8 binds C5b:C6:C7

32. CFHR dimers bind C3b
Reaction: CFHR dimers [extracellular region] + Cell surface:C3b [plasma membrane] → Cell surface:C3b:CFHR dimers [plasma membrane]
Where:
  CFHR dimers = any of CFHR1 dimer, CFHR2 dimer, CFHR4 dimer
  CFHR1 dimer = complex of 2 Cfhr1(19-330)
  CFHR2 dimer = complex of 2 Cfhr1(19-270)
  CFHR4 dimer = complex of 2 Cfhr1(20-578)
  Cell surface:C3b:CFHR dimers = complex of CFHR dimers, Cell surface:C3b
Evidence (PubMed): 23728178, 24260121, 23487775, 20843825, 10622723

33. C3a receptor binds anaphylatoxin C3a
Reaction: C3(672-748) [extracellular region] + C3AR1 [plasma membrane] → C3AR1:C3a [plasma membrane]
Where:
  C3AR1:C3a = complex of C3(672-748), C3AR1
Evidence (PubMed): 19601884, 8702752, 19477527
Follows, from another pathway: Cleavage of C3 by C3 convertases
Leads on, in another pathway, to: Liganded Gi-activating GPCRs bind inactive heterotrimeric G-protein Gi

34. Clusterin binds C5b-C7, C8, C9
Reaction: CLU + C5b:C6:C7, C8, C9 → CLU:C5b:C6:C7, C8, C9
Location: extracellular region
Where:
  CLU = complex of CLU(23-227), CLU(228-449)
  C5b:C6:C7, C8, C9 = any of C5b:C6:C7, C8, C9(22-559)
  CLU:C5b:C6:C7, C8, C9 = complex of CLU, C5b:C6:C7, C8, C9
Evidence (PubMed): 2780565, 2601725, 1660393, 2489042, 8345200

35. C5AR2 binds anaphylatoxins and thier desArginated derivatives
Reaction: C5AR2 [plasma membrane] + C5AR2 ligands [extracellular region] → C5AR2:C5AR2 ligands [plasma membrane]
Where:
  C5AR2 ligands = any of C5 (Hc)(678-751), C3(672-748)
  C5AR2:C5AR2 ligands = complex of C5AR2, C5AR2 ligands
Evidence (PubMed): 11773063, 12540846, 19641221, 17068344

36. C5AR1 binds C5AR1 antagonist
Reaction: C5AR1 [plasma membrane] + C5AR1 antagonists [extracellular region] → C5AR1:C5AR1 antagonist [plasma membrane]
Where:
  C5AR1 antagonists = any of CCX168, avdoralimab (11345)
  CCX168 = avacopan [Guide to Pharmacology:9450]
  C5AR1:C5AR1 antagonist = complex of C5AR1, C5AR1 antagonists
Evidence (PubMed): 36806352, 35570990, 33596356, 34826105, 34984461, 27768695, 39310808, 1847994, 39147742, 31440250, 37069984, 32726800, 37952515, 22960554, 37596445, 32682759, 33606748, 38406130, 15771587

37. Thrombin, ELANE cleave C5
Reaction: C5 → C5bT + C5 (Hc)(678-964)
Location: extracellular region
Enzyme or catalyst: Activated thrombin, (ELANE), serine-type endopeptidase activity (EC 3.4.21.-)
Where:
  C5 = complex of C5 (Hc)(678-1676), C5 (Hc)(19-673)
  C5bT = complex of C5(965-1676) (Hc), C5 (Hc)(19-673)
  Activated thrombin, (ELANE) = any of activated thrombin (factor IIa), ELANE
  activated thrombin (factor IIa) = complex of F2(315-363), F2(364-622), 6 Ca2+
Evidence (PubMed): 22802338, 20870944, 26489954, 10776801

38. C5a receptor binds C5a anaphylatoxin
Reaction: C5AR1 [plasma membrane] + C5 (Hc)(678-751) [extracellular region] → C5AR1:C5a [plasma membrane]
Where:
  C5AR1:C5a = complex of C5AR1, C5 (Hc)(678-751)
Evidence (PubMed): 690134, 1847994
Follows, from another pathway: Activation of C5
Leads on, in another pathway, to: Liganded Gi-activating GPCRs bind inactive heterotrimeric G-protein Gi

Genes (146): 11345, 11346, A0A075B5K9, A0A075B5M9, A0A075B5N0, A0A075B5P7, A0A075B5Q6, A0A075B5T8, A0A075B5T9, A0A075B5U4, A0A075B5U5, A0A075B5U6, A0A075B5V3, A0A075B5V4, A0A075B5W2, A0A075B5X0, A0A075B5X7, A0A075B5Y1, C1qa, C1qb, C1qc, C1ra, C1s2, C2, C3, C3ar1, C4b, C5ar1, C5ar2, C6, C7, C8a, C8b, C8g, C9, Cd19, Cd46, Cd55, Cd59b, Cd81, Cfb, Cfh, Cfhr1, Cfi, Clu, Cpb2, Cpn1, Cpn2, Cr1l, Cr2, Elane, F2, Hc, Ighg1, Ighg2b, Ighg2c, Ighg3, Ighv1-11, Ighv1-12, Ighv1-15, Ighv1-16, Ighv1-22, Ighv1-23, Ighv1-24, Ighv1-26, Ighv1-31, Ighv1-34, Ighv1-39, Ighv1-4, Ighv1-42, Ighv1-43, Ighv1-47, Ighv1-49, Ighv1-5, Ighv1-50, Ighv1-53, Ighv1-54, Ighv1-55, Ighv1-56, Ighv1-58, Ighv1-61, Ighv1-62-2, Ighv1-62-3, Ighv1-63, Ighv1-64, Ighv1-66, Ighv1-67, Ighv1-7, Ighv1-72, Ighv1-75, Ighv1-76, Ighv1-77, Ighv1-78, Ighv1-80, Ighv1-81, Ighv1-82, Ighv1-84, Ighv1-85, Ighv11-1, Ighv11-2, Ighv12-3, Ighv14-1, Ighv14-2, Ighv14-3, Ighv14-4, Ighv3-1, Ighv3-3, Ighv3-4, Ighv3-5, Ighv3-6, Ighv3-8, Ighv4-1, Ighv5-12, Ighv5-12-4, Ighv5-16, Ighv5-4, Ighv5-6, Ighv5-9, Ighv8-11, Ighv8-12, Ighv8-13, Ighv8-2, Ighv8-4, Ighv8-5, Ighv8-6, Ighv8-8, Ighv8-9, Igkv1-131, Igkv1-132, Igkv1-133, Igkv1-135, Igkv11-125, Igkv13-84, Igkv13-85, Igkv15-103, Igkv17-121, Igkv2-109, Igkv2-137, Igkv20-101-2, Igkv8-21, Iglc1, Iglc2, Iglc3, Igll1, Serping1, Vtn

Pathway: Regulation of Complement cascade
Reactome R-MMU-977606; GO: regulation of complement activation (GO:0030449)

Parent pathway: Complement cascade

Evidence (PubMed): 16011850, 18197169, 19730437, 20720586, 21979047, 15476920